Organism: Olea europaea
Source: MapMan bin assignment (PLAZA 5.0)

Genes assigned to this bin (1):
- Oeu012405.1

MapMan bin: Photosynthesis > photophosphorylation > chlororespiration > NADH dehydrogenase-like (NDH) complex > subcomplex B > component PnsB2/NDF2
Identifier: 1.1.8.1.3.2
Parent bin: Photosynthesis > photophosphorylation > chlororespiration > NADH dehydrogenase-like (NDH) complex > subcomplex B
